L-homoserine biosynthesis

Organism: Synechococcus elongatus PCC 7942
Source: SynelCyc 26.5
This pathway was predicted computationally in this organism.

Identifier: HOMOSERSYN-PWY
Pathway class: Other Amino Acid Biosynthesis
Part of: superpathway of S-adenosyl-L-methionine biosynthesis; superpathway of L-methionine biosynthesis (transsulfuration); superpathway of L-isoleucine biosynthesis I; superpathway of L-threonine biosynthesis
Linked pathways: L-aspartate -> L-aspartate biosynthesis; L-homoserine -> L-methionine biosynthesis I -> L-threonine biosynthesis
Evidence: computational

Reaction steps:
1. L-aspartate + ATP => L-aspartyl-4-phosphate + ADP (EC 2.7.2.4; ASPARTATEKIN-RXN)
   enzyme: aspartate kinase, encoded by ask (SYNPCC7942_1001)
2. H+ + NADPH + L-aspartyl-4-phosphate => NADP+ + phosphate + L-aspartate-semialdehyde (EC 1.2.1.11; ASPARTATE-SEMIALDEHYDE-DEHYDROGENASE-RXN)
   enzyme: Aspartate-semialdehyde dehydrogenase, encoded by asd (SYNPCC7942_1848); located in cytosol
3. L-aspartate-semialdehyde + NAD(P)H + H+ => L-homoserine + NAD(P)+ (EC 1.1.1.3; HOMOSERDEHYDROG-RXN)
   enzyme: Homoserine dehydrogenase, encoded by thrA (SYNPCC7942_2090)

Genes (3): ask, asd, thrA
